Organism: Porphyromonas macacae. Proteins placed by automatic annotation (unreviewed entries).

Sub-pathway: UMP from uridine
Step 1 of 1: uridine/cytidine kinase (EC 2.7.1.48). Genes: udk (HQ47_09680, A0A0A2E4W5)
  uridine + ATP = UMP + ADP + H(+) [RHEA:16825]
  cytidine + ATP = CMP + ADP + H(+) [RHEA:24674]

Pathway: UMP biosynthesis via salvage pathway (pyrimidine metabolism) in Porphyromonas macacae.
